AGORA2 Citrobacter amalonaticus YG8: Fatty acid synthesis
Organism: Citrobacter amalonaticus YG8
127 reactions and 14 genes.

reaction | equation | compartment | EC | gene rule | PMID
10-methyl-trans-undec-2-enoyl-ACPNAD+ oxidoreductase (A-specific) | 10-methyl-trans-undec-2-enoyl-ACP + H+ + NADH → 10-methyl-undecanoyl-ACP + NAD+ | cytosol | 1.3.1.9 | Citrobacter_amalonaticus_YG8__.RAST.CDS.735 | -
10-methyl-undecanoyl-ACPmalonyl-[acyl-carrier-protein] C-acyltransferase (decarboxylating) | 10-methyl-undecanoyl-ACP + H+ + Malonyl-[acyl-carrier protein] → 12-methyl-3-oxo-tridecanoyl-ACP + acyl carrier protein + CO2 | cytosol | 2.3.1.41 | Citrobacter_amalonaticus_YG8__.RAST.CDS.389 and (Citrobacter_amalonaticus_YG8__.RAST.CDS.2318 or Citrobacter_amalonaticus_YG8__.RAST.CDS.385) | -
12-methyl-3-oxo-tridecanoyl-ACPNADP+ oxidoreductase | 12-methyl-3-oxo-tridecanoyl-ACP + H+ + NADPH ⇌ 12-methyl-3-hydroxy-tridecanoyl-ACP + NADP+ | cytosol | 1.1.1.100 | Citrobacter_amalonaticus_YG8__.RAST.CDS.3775 or Citrobacter_amalonaticus_YG8__.RAST.CDS.2321 or Citrobacter_amalonaticus_YG8__.RAST.CDS.523 or Citrobacter_amalonaticus_YG8__.RAST.CDS.387 or Citrobacter_amalonaticus_YG8__.RAST.CDS.3427 | -
Fatty-acyl-ACP synthase (n-C14:0ACP), reversed | acyl carrier protein + CO2 + H2O + Myristoyl-ACP (n-C14:0ACP) + 2 NADP+ → Dodecanoyl-ACP (n-C12:0ACP) + 3 H+ + Malonyl-[acyl-carrier protein] + 2 NADPH | cytosol | - | - | -
3-oxoacyl-[acyl-carrier-protein] synthase (n-C14:0) | Dodecanoyl-ACP (n-C12:0ACP) + H+ + Malonyl-[acyl-carrier protein] → 3-Oxotetradecanoyl-[acyl-carrier protein] + acyl carrier protein + CO2 | cytosol | 2.3.1.41 | ((Citrobacter_amalonaticus_YG8__.RAST.CDS.2318 or Citrobacter_amalonaticus_YG8__.RAST.CDS.385) and Citrobacter_amalonaticus_YG8__.RAST.CDS.389) or Citrobacter_amalonaticus_YG8__.RAST.CDS.4663 | -
3-oxoacyl-[acyl-carrier-protein] reductase (n-C14:0) | 3-Oxotetradecanoyl-[acyl-carrier protein] + H+ + NADPH ⇌ (R)-3-Hydroxytetradecanoyl-[acyl-carrier protein] + NADP+ | cytosol | 1.1.1.100 | Citrobacter_amalonaticus_YG8__.RAST.CDS.387 or Citrobacter_amalonaticus_YG8__.RAST.CDS.3427 or Citrobacter_amalonaticus_YG8__.RAST.CDS.523 or Citrobacter_amalonaticus_YG8__.RAST.CDS.3775 or Citrobacter_amalonaticus_YG8__.RAST.CDS.2321 | -
3-hydroxyacyl-[acyl-carrier-protein] dehydratase (n-C14:0) | (R)-3-Hydroxytetradecanoyl-[acyl-carrier protein] → H2O + trans-Tetradec-2-enoyl-[acyl-carrier protein] | cytosol | 4.2.1.59 | - | -
enoyl-[acyl-carrier-protein] reductase (NADH) (n-C14:0) | H+ + NADH + trans-Tetradec-2-enoyl-[acyl-carrier protein] → Myristoyl-ACP (n-C14:0ACP) + NAD+ | cytosol | 1.3.1.9 | Citrobacter_amalonaticus_YG8__.RAST.CDS.735 | -
3-oxoacyl-[acyl-carrier-protein] synthase (n-C16:0) | H+ + Malonyl-[acyl-carrier protein] + Myristoyl-ACP (n-C14:0ACP) → 3-Oxohexadecanoyl-[acyl-carrier protein] + acyl carrier protein + CO2 | cytosol | 2.3.1.41 | (Citrobacter_amalonaticus_YG8__.RAST.CDS.389 and (Citrobacter_amalonaticus_YG8__.RAST.CDS.385 or Citrobacter_amalonaticus_YG8__.RAST.CDS.2318)) or Citrobacter_amalonaticus_YG8__.RAST.CDS.4663 | -
3-oxoacyl-[acyl-carrier-protein] reductase (n-C16:0) | 3-Oxohexadecanoyl-[acyl-carrier protein] + H+ + NADPH ⇌ R-3-hydroxypalmitoyl-[acyl-carrier protein] + NADP+ | cytosol | 1.1.1.100 | Citrobacter_amalonaticus_YG8__.RAST.CDS.3775 or Citrobacter_amalonaticus_YG8__.RAST.CDS.2321 or Citrobacter_amalonaticus_YG8__.RAST.CDS.523 or Citrobacter_amalonaticus_YG8__.RAST.CDS.387 or Citrobacter_amalonaticus_YG8__.RAST.CDS.3427 | -
3-hydroxyacyl-[acyl-carrier-protein] dehydratase (n-C16:0) | R-3-hydroxypalmitoyl-[acyl-carrier protein] → H2O + trans-Hexadec-2-enoyl-[acyl-carrier protein] | cytosol | 4.2.1.59 | - | -
enoyl-[acyl-carrier-protein] reductase (NADH) (n-C16:0) | H+ + NADH + trans-Hexadec-2-enoyl-[acyl-carrier protein] → NAD+ + Palmitoyl-ACP (n-C16:0ACP) | cytosol | 1.3.1.9 | Citrobacter_amalonaticus_YG8__.RAST.CDS.735 | -
3-oxoacyl-[acyl-carrier-protein] synthase (n-C18:0) | H+ + Malonyl-[acyl-carrier protein] + Palmitoyl-ACP (n-C16:0ACP) → 3-Oxooctadecanoyl-[acyl-carrier protein] + acyl carrier protein + CO2 | cytosol | 2.3.1.41 | (Citrobacter_amalonaticus_YG8__.RAST.CDS.385 or Citrobacter_amalonaticus_YG8__.RAST.CDS.2318) and Citrobacter_amalonaticus_YG8__.RAST.CDS.389 | -
3-oxoacyl-[acyl-carrier-protein] reductase (n-C18:0) | 3-Oxooctadecanoyl-[acyl-carrier protein] + H+ + NADPH ⇌ (R)-3-Hydroxyoctadecanoyl-[acyl-carrier protein] + NADP+ | cytosol | 1.1.1.100 | Citrobacter_amalonaticus_YG8__.RAST.CDS.3775 or Citrobacter_amalonaticus_YG8__.RAST.CDS.2321 or Citrobacter_amalonaticus_YG8__.RAST.CDS.523 or Citrobacter_amalonaticus_YG8__.RAST.CDS.387 or Citrobacter_amalonaticus_YG8__.RAST.CDS.3427 | -
3-hydroxyacyl-[acyl-carrier-protein] dehydratase (n-C18:0) | (R)-3-Hydroxyoctadecanoyl-[acyl-carrier protein] → H2O + trans-octadec-2-enoyl-[acyl-carrier protein] | cytosol | 4.2.1.59 | - | -
enoyl-[acyl-carrier-protein] reductase (NADH) (n-C18:0) | H+ + NADH + trans-octadec-2-enoyl-[acyl-carrier protein] → NAD+ + Octadecanoyl-ACP (n-C18:0ACP) | cytosol | 1.3.1.9 | Citrobacter_amalonaticus_YG8__.RAST.CDS.735 | -
3-oxoacyl-[acyl-carrier-protein] synthase (n-C10:0) | H+ + Malonyl-[acyl-carrier protein] + Octanoyl-ACP (n-C8:0ACP) → 3-Oxodecanoyl-[acyl-carrier protein] + acyl carrier protein + CO2 | cytosol | 2.3.1.41 | (Citrobacter_amalonaticus_YG8__.RAST.CDS.389 and (Citrobacter_amalonaticus_YG8__.RAST.CDS.385 or Citrobacter_amalonaticus_YG8__.RAST.CDS.2318)) or Citrobacter_amalonaticus_YG8__.RAST.CDS.4663 | -
3-oxoacyl-[acyl-carrier-protein] reductase (n-C10:0) | 3-Oxodecanoyl-[acyl-carrier protein] + H+ + NADPH ⇌ (R)-3-Hydroxydecanoyl-[acyl-carrier protein] + NADP+ | cytosol | 1.1.1.100 | Citrobacter_amalonaticus_YG8__.RAST.CDS.523 or Citrobacter_amalonaticus_YG8__.RAST.CDS.3427 or Citrobacter_amalonaticus_YG8__.RAST.CDS.387 or Citrobacter_amalonaticus_YG8__.RAST.CDS.2321 or Citrobacter_amalonaticus_YG8__.RAST.CDS.3775 | -
3-hydroxyacyl-[acyl-carrier-protein] dehydratase (n-C10:0) | (R)-3-Hydroxydecanoyl-[acyl-carrier protein] → H2O + trans-Dec-2-enoyl-[acyl-carrier protein] | cytosol | 4.2.1.59 | - | -
enoyl-[acyl-carrier-protein] reductase (NADH) (n-C10:0) | H+ + NADH + trans-Dec-2-enoyl-[acyl-carrier protein] → Decanoyl-ACP (n-C10:0ACP) + NAD+ | cytosol | 1.3.1.9 | Citrobacter_amalonaticus_YG8__.RAST.CDS.735 | -
3-oxoacyl-[acyl-carrier-protein] synthase (n-C12:0) | Decanoyl-ACP (n-C10:0ACP) + H+ + Malonyl-[acyl-carrier protein] → 3-Oxododecanoyl-[acyl-carrier protein] + acyl carrier protein + CO2 | cytosol | 2.3.1.41 | (Citrobacter_amalonaticus_YG8__.RAST.CDS.389 and (Citrobacter_amalonaticus_YG8__.RAST.CDS.385 or Citrobacter_amalonaticus_YG8__.RAST.CDS.2318)) or Citrobacter_amalonaticus_YG8__.RAST.CDS.4663 | -
3-oxoacyl-[acyl-carrier-protein] reductase (n-C12:0) | 3-Oxododecanoyl-[acyl-carrier protein] + H+ + NADPH ⇌ (R)-3-Hydroxydodecanoyl-[acyl-carrier protein] + NADP+ | cytosol | 1.1.1.100 | Citrobacter_amalonaticus_YG8__.RAST.CDS.523 or Citrobacter_amalonaticus_YG8__.RAST.CDS.3427 or Citrobacter_amalonaticus_YG8__.RAST.CDS.387 or Citrobacter_amalonaticus_YG8__.RAST.CDS.2321 or Citrobacter_amalonaticus_YG8__.RAST.CDS.3775 | -
3-hydroxyacyl-[acyl-carrier-protein] dehydratase (n-C12:0) | (R)-3-Hydroxydodecanoyl-[acyl-carrier protein] → H2O + trans-Dodec-2-enoyl-[acyl-carrier protein] | cytosol | 4.2.1.59 | - | -
enoyl-[acyl-carrier-protein] reductase (NADH) (n-C12:0) | H+ + NADH + trans-Dodec-2-enoyl-[acyl-carrier protein] → Dodecanoyl-ACP (n-C12:0ACP) + NAD+ | cytosol | 1.3.1.9 | Citrobacter_amalonaticus_YG8__.RAST.CDS.735 | -
10-methyl-dodecanoyl-ACPmalonyl-[acyl-carrier-protein] C-acyltransferase (decarboxylating) | 10-methyl-dodecanoyl-ACP + H+ + Malonyl-[acyl-carrier protein] → 12-methyl-3-oxo-tetra-decanoyl-ACP + acyl carrier protein + CO2 | cytosol | 2.3.1.41 | (Citrobacter_amalonaticus_YG8__.RAST.CDS.385 or Citrobacter_amalonaticus_YG8__.RAST.CDS.2318) and Citrobacter_amalonaticus_YG8__.RAST.CDS.389 | -
12-methyl-3-oxo-tetra-decanoyl-ACPNADP+ oxidoreductase | 12-methyl-3-oxo-tetra-decanoyl-ACP + H+ + NADPH ⇌ 12-methyl-3-hydroxy-tetra-decanoyl-ACP + NADP+ | cytosol | 1.1.1.100 | Citrobacter_amalonaticus_YG8__.RAST.CDS.2321 or Citrobacter_amalonaticus_YG8__.RAST.CDS.3775 or Citrobacter_amalonaticus_YG8__.RAST.CDS.3427 or Citrobacter_amalonaticus_YG8__.RAST.CDS.387 or Citrobacter_amalonaticus_YG8__.RAST.CDS.523 | -
12-methyl-3-hydroxy-tetra-decanoyl-ACP hydro-lyase | 12-methyl-3-hydroxy-tetra-decanoyl-ACP → 12-methyl-trans-tetra-dec-2-enoyl-ACP + H2O | cytosol | 4.2.1.59 | - | -
12-methyl-trans-tetra-dec-2-enoyl-ACPNAD+ oxidoreductase (A-specific) | 12-methyl-trans-tetra-dec-2-enoyl-ACP + H+ + NADH → 12-methyl-tetra-decanoyl-ACP + NAD+ | cytosol | 1.3.1.9 | Citrobacter_amalonaticus_YG8__.RAST.CDS.735 | -
12-methyl-tetra-decanoyl-ACPmalonyl-[acyl-carrier-protein] C-acyltransferase (decarboxylating) | 12-methyl-tetra-decanoyl-ACP + H+ + Malonyl-[acyl-carrier protein] → 14-methyl-3-oxo-hexa-decanoyl-ACP + acyl carrier protein + CO2 | cytosol | 2.3.1.41 | Citrobacter_amalonaticus_YG8__.RAST.CDS.389 and (Citrobacter_amalonaticus_YG8__.RAST.CDS.2318 or Citrobacter_amalonaticus_YG8__.RAST.CDS.385) | -
14-methyl-3-oxo-hexa-decanoyl-ACPNADP+ oxidoreductase | 14-methyl-3-oxo-hexa-decanoyl-ACP + H+ + NADPH ⇌ 14-methyl-3-hydroxy-hexa-decanoyl-ACP + NADP+ | cytosol | 1.1.1.100 | Citrobacter_amalonaticus_YG8__.RAST.CDS.523 or Citrobacter_amalonaticus_YG8__.RAST.CDS.3427 or Citrobacter_amalonaticus_YG8__.RAST.CDS.387 or Citrobacter_amalonaticus_YG8__.RAST.CDS.2321 or Citrobacter_amalonaticus_YG8__.RAST.CDS.3775 | -
14-methyl-3-hydroxy-hexa-decanoyl-ACP hydro-lyase | 14-methyl-3-hydroxy-hexa-decanoyl-ACP → 14-methyl-trans-hexa-dec-2-enoyl-ACP + H2O | cytosol | 4.2.1.59 | - | -
14-methyl-trans-hexa-dec-2-enoyl-ACPNAD+ oxidoreductase (A-specific) | 14-methyl-trans-hexa-dec-2-enoyl-ACP + H+ + NADH → 14-methyl-hexa-decanoyl-ACP + NAD+ | cytosol | 1.3.1.9 | Citrobacter_amalonaticus_YG8__.RAST.CDS.735 | -
11-methyl-dodecanoyl-ACPmalonyl-[acyl-carrier-protein] C-acyltransferase (decarboxylating) | 11-methyl-dodecanoyl-ACP + H+ + Malonyl-[acyl-carrier protein] → 13-methyl-3-oxo-tetra-decanoyl-ACP + acyl carrier protein + CO2 | cytosol | 2.3.1.41 | (Citrobacter_amalonaticus_YG8__.RAST.CDS.385 or Citrobacter_amalonaticus_YG8__.RAST.CDS.2318) and Citrobacter_amalonaticus_YG8__.RAST.CDS.389 | -
13-methyl-3-oxo-tetra-decanoyl-ACPNADP+ oxidoreductase | 13-methyl-3-oxo-tetra-decanoyl-ACP + H+ + NADPH ⇌ 13-methyl-3-hydroxy-tetra-decanoyl-ACP + NADP+ | cytosol | 1.1.1.100 | Citrobacter_amalonaticus_YG8__.RAST.CDS.2321 or Citrobacter_amalonaticus_YG8__.RAST.CDS.3775 or Citrobacter_amalonaticus_YG8__.RAST.CDS.3427 or Citrobacter_amalonaticus_YG8__.RAST.CDS.387 or Citrobacter_amalonaticus_YG8__.RAST.CDS.523 | -
13-methyl-3-hydroxy-tetra-decanoyl-ACP hydro-lyase | 13-methyl-3-hydroxy-tetra-decanoyl-ACP → 13-methyl-trans-tetra-dec-2-enoyl-ACP + H2O | cytosol | 4.2.1.59 | - | -
13-methyl-trans-tetra-dec-2-enoyl-ACPNAD+ oxidoreductase (A-specific) | 13-methyl-trans-tetra-dec-2-enoyl-ACP + H+ + NADH → 13-methyl-tetra-decanoyl-ACP + NAD+ | cytosol | 1.3.1.9 | Citrobacter_amalonaticus_YG8__.RAST.CDS.735 | -
13-methyl-tetra-decanoyl-ACPmalonyl-[acyl-carrier-protein] C-acyltransferase (decarboxylating) | 13-methyl-tetra-decanoyl-ACP + H+ + Malonyl-[acyl-carrier protein] → 15-methyl-3-oxo-hexa-decanoyl-ACP + acyl carrier protein + CO2 | cytosol | 2.3.1.41 | Citrobacter_amalonaticus_YG8__.RAST.CDS.389 and (Citrobacter_amalonaticus_YG8__.RAST.CDS.2318 or Citrobacter_amalonaticus_YG8__.RAST.CDS.385) | -
15-methyl-3-oxo-hexa-decanoyl-ACPNADP+ oxidoreductase | 15-methyl-3-oxo-hexa-decanoyl-ACP + H+ + NADPH ⇌ 15-methyl-3-hydroxy-hexa-decanoyl-ACP + NADP+ | cytosol | 1.1.1.100 | Citrobacter_amalonaticus_YG8__.RAST.CDS.523 or Citrobacter_amalonaticus_YG8__.RAST.CDS.3427 or Citrobacter_amalonaticus_YG8__.RAST.CDS.387 or Citrobacter_amalonaticus_YG8__.RAST.CDS.2321 or Citrobacter_amalonaticus_YG8__.RAST.CDS.3775 | -
15-methyl-3-hydroxy-hexa-decanoyl-ACP hydro-lyase | 15-methyl-3-hydroxy-hexa-decanoyl-ACP → 15-methyl-trans-hexa-dec-2-enoyl-ACP + H2O | cytosol | 4.2.1.59 | - | -
15-methyl-trans-hexa-dec-2-enoyl-ACPNAD+ oxidoreductase (A-specific) | 15-methyl-trans-hexa-dec-2-enoyl-ACP + H+ + NADH → 15-methyl-hexa-decanoyl-ACP + NAD+ | cytosol | 1.3.1.9 | Citrobacter_amalonaticus_YG8__.RAST.CDS.735 | -
12-methyl-tridecanoyl-ACPmalonyl-[acyl-carrier-protein] C-acyltransferase (decarboxylating) | 12-methyl-tridecanoyl-ACP + H+ + Malonyl-[acyl-carrier protein] → 14-methyl-3-oxo-pentadecanoyl-ACP + acyl carrier protein + CO2 | cytosol | 2.3.1.41 | Citrobacter_amalonaticus_YG8__.RAST.CDS.389 and (Citrobacter_amalonaticus_YG8__.RAST.CDS.2318 or Citrobacter_amalonaticus_YG8__.RAST.CDS.385) | -
14-methyl-3-oxo-pentadecanoyl-ACPNADP+ oxidoreductase | 14-methyl-3-oxo-pentadecanoyl-ACP + H+ + NADPH ⇌ 14-methyl-3-hydroxy-pentadecanoyl-ACP + NADP+ | cytosol | 1.1.1.100 | Citrobacter_amalonaticus_YG8__.RAST.CDS.387 or Citrobacter_amalonaticus_YG8__.RAST.CDS.3427 or Citrobacter_amalonaticus_YG8__.RAST.CDS.523 or Citrobacter_amalonaticus_YG8__.RAST.CDS.3775 or Citrobacter_amalonaticus_YG8__.RAST.CDS.2321 | -
2-methylpropionyl-ACPmalonyl-[acyl-carrier-protein] C-acyltransferase (decarboxylating) | 2-methylpropionyl-ACP,isobutyryl-ACP + H+ + Malonyl-[acyl-carrier protein] → 4-methyl-3-oxo-pentanoyl-ACP + acyl carrier protein + CO2 | cytosol | 2.3.1.41 | Citrobacter_amalonaticus_YG8__.RAST.CDS.389 and (Citrobacter_amalonaticus_YG8__.RAST.CDS.2318 or Citrobacter_amalonaticus_YG8__.RAST.CDS.385) | -
4-methyl-3-oxo-pentanoyl-ACPNADP+ oxidoreductase | 4-methyl-3-oxo-pentanoyl-ACP + H+ + NADPH ⇌ 4-methyl-3-hydroxy-pentanoyl-ACP + NADP+ | cytosol | 1.1.1.100 | Citrobacter_amalonaticus_YG8__.RAST.CDS.3775 or Citrobacter_amalonaticus_YG8__.RAST.CDS.2321 or Citrobacter_amalonaticus_YG8__.RAST.CDS.387 or Citrobacter_amalonaticus_YG8__.RAST.CDS.3427 or Citrobacter_amalonaticus_YG8__.RAST.CDS.523 | -
3-methylbutanoyl-ACPmalonyl-[acyl-carrier-protein] C-acyltransferase (decarboxylating) | 3-methylbutanoyl-ACP,isovaleryl-ACP + H+ + Malonyl-[acyl-carrier protein] → 5-methyl-3-oxo-hexanoyl-ACP + acyl carrier protein + CO2 | cytosol | 2.3.1.41 | Citrobacter_amalonaticus_YG8__.RAST.CDS.389 and (Citrobacter_amalonaticus_YG8__.RAST.CDS.385 or Citrobacter_amalonaticus_YG8__.RAST.CDS.2318) | -
5-methyl-3-oxo-hexanoyl-ACPNADP+ oxidoreductase | 5-methyl-3-oxo-hexanoyl-ACP + H+ + NADPH ⇌ 5-methyl-3-hydroxy-hexanoyl-ACP + NADP+ | cytosol | 1.1.1.100 | Citrobacter_amalonaticus_YG8__.RAST.CDS.387 or Citrobacter_amalonaticus_YG8__.RAST.CDS.3427 or Citrobacter_amalonaticus_YG8__.RAST.CDS.523 or Citrobacter_amalonaticus_YG8__.RAST.CDS.3775 or Citrobacter_amalonaticus_YG8__.RAST.CDS.2321 | -
5-methyl-3-hydroxy-hexanoyl-ACP hydro-lyase | 5-methyl-3-hydroxy-hexanoyl-ACP → 5-methyl-trans-hex-2-enoyl-ACP + H2O | cytosol | 4.2.1.59 | - | -
5-methyl-trans-hex-2-enoyl-ACPNAD+ oxidoreductase (A-specific) | 5-methyl-trans-hex-2-enoyl-ACP + H+ + NADH → 5-methyl-hexanoyl-ACP + NAD+ | cytosol | 1.3.1.9 | Citrobacter_amalonaticus_YG8__.RAST.CDS.735 | -
5-methyl-hexanoyl-ACPmalonyl-[acyl-carrier-protein] C-acyltransferase (decarboxylating) | 5-methyl-hexanoyl-ACP + H+ + Malonyl-[acyl-carrier protein] → 7-methyl-3-oxo-octanoyl-ACP + acyl carrier protein + CO2 | cytosol | 2.3.1.41 | (Citrobacter_amalonaticus_YG8__.RAST.CDS.385 or Citrobacter_amalonaticus_YG8__.RAST.CDS.2318) and Citrobacter_amalonaticus_YG8__.RAST.CDS.389 | -
7-methyl-3-oxo-octanoyl-ACPNADP+ oxidoreductase | 7-methyl-3-oxo-octanoyl-ACP + H+ + NADPH ⇌ 7-methyl-3-hydroxy-octanoyl-ACP + NADP+ | cytosol | 1.1.1.100 | Citrobacter_amalonaticus_YG8__.RAST.CDS.523 or Citrobacter_amalonaticus_YG8__.RAST.CDS.387 or Citrobacter_amalonaticus_YG8__.RAST.CDS.3427 or Citrobacter_amalonaticus_YG8__.RAST.CDS.3775 or Citrobacter_amalonaticus_YG8__.RAST.CDS.2321 | -
7-methyl-3-hydroxy-octanoyl-ACP hydro-lyase | 7-methyl-3-hydroxy-octanoyl-ACP → 7-methyl-trans-oct-2-enoyl-ACP + H2O | cytosol | 4.2.1.59 | - | -
7-methyl-trans-oct-2-enoyl-ACPNAD+ oxidoreductase (A-specific) | 7-methyl-trans-oct-2-enoyl-ACP + H+ + NADH → 7-methyl-octanoyl-ACP + NAD+ | cytosol | 1.3.1.9 | Citrobacter_amalonaticus_YG8__.RAST.CDS.735 | -
7-methyl-octanoyl-ACPmalonyl-[acyl-carrier-protein] C-acyltransferase (decarboxylating) | 7-methyl-octanoyl-ACP + H+ + Malonyl-[acyl-carrier protein] → 9-methyl-3-oxo-decanoyl-ACP + acyl carrier protein + CO2 | cytosol | 2.3.1.41 | Citrobacter_amalonaticus_YG8__.RAST.CDS.389 and (Citrobacter_amalonaticus_YG8__.RAST.CDS.2318 or Citrobacter_amalonaticus_YG8__.RAST.CDS.385) | -
9-methyl-3-oxo-decanoyl-ACPNADP+ oxidoreductase | 9-methyl-3-oxo-decanoyl-ACP + H+ + NADPH ⇌ 9-methyl-3-hydroxy-decanoyl-ACP + NADP+ | cytosol | 1.1.1.100 | Citrobacter_amalonaticus_YG8__.RAST.CDS.387 or Citrobacter_amalonaticus_YG8__.RAST.CDS.3427 or Citrobacter_amalonaticus_YG8__.RAST.CDS.523 or Citrobacter_amalonaticus_YG8__.RAST.CDS.3775 or Citrobacter_amalonaticus_YG8__.RAST.CDS.2321 | -
9-methyl-3-hydroxy-decanoyl-ACP hydro-lyase | 9-methyl-3-hydroxy-decanoyl-ACP → 9-methyl-trans-dec-2-enoyl-ACP + H2O | cytosol | 4.2.1.59 | - | -
9-methyl-trans-dec-2-enoyl-ACPNAD+ oxidoreductase (A-specific) | 9-methyl-trans-dec-2-enoyl-ACP + H+ + NADH → 9-methyl-decanoyl-ACP + NAD+ | cytosol | 1.3.1.9 | Citrobacter_amalonaticus_YG8__.RAST.CDS.735 | -
9-methyl-decanoyl-ACPmalonyl-[acyl-carrier-protein] C-acyltransferase (decarboxylating) | 9-methyl-decanoyl-ACP + H+ + Malonyl-[acyl-carrier protein] → 11-methyl-3-oxo-dodecanoyl-ACP + acyl carrier protein + CO2 | cytosol | 2.3.1.41 | (Citrobacter_amalonaticus_YG8__.RAST.CDS.2318 or Citrobacter_amalonaticus_YG8__.RAST.CDS.385) and Citrobacter_amalonaticus_YG8__.RAST.CDS.389 | -
11-methyl-3-oxo-dodecanoyl-ACPNADP+ oxidoreductase | 11-methyl-3-oxo-dodecanoyl-ACP + H+ + NADPH ⇌ 11-methyl-3-hydroxy-dodecanoyl-ACP + NADP+ | cytosol | 1.1.1.100 | Citrobacter_amalonaticus_YG8__.RAST.CDS.3775 or Citrobacter_amalonaticus_YG8__.RAST.CDS.2321 or Citrobacter_amalonaticus_YG8__.RAST.CDS.523 or Citrobacter_amalonaticus_YG8__.RAST.CDS.387 or Citrobacter_amalonaticus_YG8__.RAST.CDS.3427 | -
11-methyl-3-hydroxy-dodecanoyl-ACP hydro-lyase | 11-methyl-3-hydroxy-dodecanoyl-ACP → 11-methyl-trans-dodec-2-enoyl-ACP + H2O | cytosol | 4.2.1.59 | - | -
11-methyl-trans-dodec-2-enoyl-ACPNAD+ oxidoreductase (A-specific) | 11-methyl-trans-dodec-2-enoyl-ACP + H+ + NADH → 11-methyl-dodecanoyl-ACP + NAD+ | cytosol | 1.3.1.9 | Citrobacter_amalonaticus_YG8__.RAST.CDS.735 | -
4-methyl-3-oxo-hexanoyl-ACPmalonyl-[acyl-carrier-protein] C-acyltransferase (decarboxylating) | 2-methylbutanoyl-ACP,2-methylbutyryl-ACP + H+ + Malonyl-[acyl-carrier protein] → 4-methyl-3-oxo-hexanoyl-ACP + acyl carrier protein + CO2 | cytosol | 2.3.1.41 | (Citrobacter_amalonaticus_YG8__.RAST.CDS.2318 or Citrobacter_amalonaticus_YG8__.RAST.CDS.385) and Citrobacter_amalonaticus_YG8__.RAST.CDS.389 | -
4-methyl-3-oxo-hexanoyl-ACPNADP+ oxidoreductase | 4-methyl-3-oxo-hexanoyl-ACP + H+ + NADPH ⇌ 4-methyl-3-hydroxy-hexanoyl-ACP + NADP+ | cytosol | 1.1.1.100 | Citrobacter_amalonaticus_YG8__.RAST.CDS.3775 or Citrobacter_amalonaticus_YG8__.RAST.CDS.2321 or Citrobacter_amalonaticus_YG8__.RAST.CDS.523 or Citrobacter_amalonaticus_YG8__.RAST.CDS.387 or Citrobacter_amalonaticus_YG8__.RAST.CDS.3427 | -
4-methyl-3-hydroxy-hexanoyl-ACP hydro-lyase | 4-methyl-3-hydroxy-hexanoyl-ACP → 4-methyl-trans-hex-2-enoyl-ACP + H2O | cytosol | 4.2.1.59 | - | -
4-methyl-trans-hex-2-enoyl-ACPNAD+ oxidoreductase (A-specific) | 4-methyl-trans-hex-2-enoyl-ACP + H+ + NADH → 4-methyl-hexanoyl-ACP + NAD+ | cytosol | 1.3.1.9 | Citrobacter_amalonaticus_YG8__.RAST.CDS.735 | -
4-methyl-hexanoyl-ACPmalonyl-[acyl-carrier-protein] C-acyltransferase (decarboxylating) | 4-methyl-hexanoyl-ACP + H+ + Malonyl-[acyl-carrier protein] → 6-methyl-3-oxo-octanoyl-ACP + acyl carrier protein + CO2 | cytosol | 2.3.1.41 | (Citrobacter_amalonaticus_YG8__.RAST.CDS.2318 or Citrobacter_amalonaticus_YG8__.RAST.CDS.385) and Citrobacter_amalonaticus_YG8__.RAST.CDS.389 | -
6-methyl-3-oxo-octanoyl-ACPNADP+ oxidoreductase | 6-methyl-3-oxo-octanoyl-ACP + H+ + NADPH ⇌ 6-methyl-3-hydroxy-octanoyl-ACP + NADP+ | cytosol | 1.1.1.100 | Citrobacter_amalonaticus_YG8__.RAST.CDS.2321 or Citrobacter_amalonaticus_YG8__.RAST.CDS.3775 or Citrobacter_amalonaticus_YG8__.RAST.CDS.3427 or Citrobacter_amalonaticus_YG8__.RAST.CDS.387 or Citrobacter_amalonaticus_YG8__.RAST.CDS.523 | -
6-methyl-3-hydroxy-octanoyl-ACP hydro-lyase | 6-methyl-3-hydroxy-octanoyl-ACP → 6-methyl-trans-oct-2-enoyl-ACP + H2O | cytosol | 4.2.1.59 | - | -
6-methyl-trans-oct-2-enoyl-ACPNAD+ oxidoreductase (A-specific) | 6-methyl-trans-oct-2-enoyl-ACP + H+ + NADH → 6-methyl-octanoyl-ACP + NAD+ | cytosol | 1.3.1.9 | Citrobacter_amalonaticus_YG8__.RAST.CDS.735 | -
6-methyl-octanoyl-ACPmalonyl-[acyl-carrier-protein] C-acyltransferase (decarboxylating) | 6-methyl-octanoyl-ACP + H+ + Malonyl-[acyl-carrier protein] → 8-methyl-3-oxo-decanoyl-ACP + acyl carrier protein + CO2 | cytosol | 2.3.1.41 | (Citrobacter_amalonaticus_YG8__.RAST.CDS.385 or Citrobacter_amalonaticus_YG8__.RAST.CDS.2318) and Citrobacter_amalonaticus_YG8__.RAST.CDS.389 | -
8-methyl-3-oxo-decanoyl-ACPNADP+ oxidoreductase | 8-methyl-3-oxo-decanoyl-ACP + H+ + NADPH ⇌ 8-methyl-3-hydroxy-decanoyl-ACP + NADP+ | cytosol | 1.1.1.100 | Citrobacter_amalonaticus_YG8__.RAST.CDS.3775 or Citrobacter_amalonaticus_YG8__.RAST.CDS.2321 or Citrobacter_amalonaticus_YG8__.RAST.CDS.387 or Citrobacter_amalonaticus_YG8__.RAST.CDS.3427 or Citrobacter_amalonaticus_YG8__.RAST.CDS.523 | -
8-methyl-3-hydroxy-decanoyl-ACP hydro-lyase | 8-methyl-3-hydroxy-decanoyl-ACP → 8-methyl-trans-dec-2-enoyl-ACP + H2O | cytosol | 4.2.1.59 | - | -
8-methyl-trans-dec-2-enoyl-ACPNAD+ oxidoreductase (A-specific) | 8-methyl-trans-dec-2-enoyl-ACP + H+ + NADH → 8-methyl-decanoyl-ACP + NAD+ | cytosol | 1.3.1.9 | Citrobacter_amalonaticus_YG8__.RAST.CDS.735 | -
8-methyl-decanoyl-ACPmalonyl-[acyl-carrier-protein] C-acyltransferase (decarboxylating) | 8-methyl-decanoyl-ACP + H+ + Malonyl-[acyl-carrier protein] → 10-methyl-3-oxo-dodecanoyl-ACP + acyl carrier protein + CO2 | cytosol | 2.3.1.41 | Citrobacter_amalonaticus_YG8__.RAST.CDS.389 and (Citrobacter_amalonaticus_YG8__.RAST.CDS.385 or Citrobacter_amalonaticus_YG8__.RAST.CDS.2318) | -
10-methyl-3-oxo-dodecanoyl-ACPNADP+ oxidoreductase | 10-methyl-3-oxo-dodecanoyl-ACP + H+ + NADPH ⇌ 10-methyl-3-hydroxy-dodecanoyl-ACP + NADP+ | cytosol | 1.1.1.100 | Citrobacter_amalonaticus_YG8__.RAST.CDS.3775 or Citrobacter_amalonaticus_YG8__.RAST.CDS.2321 or Citrobacter_amalonaticus_YG8__.RAST.CDS.523 or Citrobacter_amalonaticus_YG8__.RAST.CDS.387 or Citrobacter_amalonaticus_YG8__.RAST.CDS.3427 | -
10-methyl-3-hydroxy-dodecanoyl-ACP hydro-lyase | 10-methyl-3-hydroxy-dodecanoyl-ACP → 10-methyl-trans-dodec-2-enoyl-ACP + H2O | cytosol | 4.2.1.59 | - | -
10-methyl-trans-dodec-2-enoyl-ACPNAD+ oxidoreductase (A-specific) | 10-methyl-trans-dodec-2-enoyl-ACP + H+ + NADH → 10-methyl-dodecanoyl-ACP + NAD+ | cytosol | 1.3.1.9 | Citrobacter_amalonaticus_YG8__.RAST.CDS.735 | -
4-methyl-pentanoyl-ACPmalonyl-[acyl-carrier-protein] C-acyltransferase (decarboxylating) | 4-methyl-pentanoyl-ACP + H+ + Malonyl-[acyl-carrier protein] → 6-methyl-3-oxo-heptanoyl-ACP + acyl carrier protein + CO2 | cytosol | 2.3.1.41 | Citrobacter_amalonaticus_YG8__.RAST.CDS.389 and (Citrobacter_amalonaticus_YG8__.RAST.CDS.385 or Citrobacter_amalonaticus_YG8__.RAST.CDS.2318) | -
6-methyl-3-oxo-heptanoyl-ACPNADP+ oxidoreductase | 6-methyl-3-oxo-heptanoyl-ACP + H+ + NADPH ⇌ 6-methyl-3-hydroxy-heptanoyl-ACP + NADP+ | cytosol | 1.1.1.100 | Citrobacter_amalonaticus_YG8__.RAST.CDS.2321 or Citrobacter_amalonaticus_YG8__.RAST.CDS.3775 or Citrobacter_amalonaticus_YG8__.RAST.CDS.523 or Citrobacter_amalonaticus_YG8__.RAST.CDS.3427 or Citrobacter_amalonaticus_YG8__.RAST.CDS.387 | -
3-oxoacyl-[acyl-carrier-protein] synthase (n-C6:0) | Butyryl-ACP (n-C4:0ACP) + H+ + Malonyl-[acyl-carrier protein] → 3-Oxohexanoyl-[acyl-carrier protein] + acyl carrier protein + CO2 | cytosol | 2.3.1.41 | ((Citrobacter_amalonaticus_YG8__.RAST.CDS.385 or Citrobacter_amalonaticus_YG8__.RAST.CDS.2318) and Citrobacter_amalonaticus_YG8__.RAST.CDS.389) or Citrobacter_amalonaticus_YG8__.RAST.CDS.4663 | -
3-oxoacyl-[acyl-carrier-protein] reductase (n-C6:0) | 3-Oxohexanoyl-[acyl-carrier protein] + H+ + NADPH ⇌ (R)-3-Hydroxyhexanoyl-[acyl-carrier protein] + NADP+ | cytosol | 1.1.1.100 | Citrobacter_amalonaticus_YG8__.RAST.CDS.3427 or Citrobacter_amalonaticus_YG8__.RAST.CDS.387 or Citrobacter_amalonaticus_YG8__.RAST.CDS.523 or Citrobacter_amalonaticus_YG8__.RAST.CDS.2321 or Citrobacter_amalonaticus_YG8__.RAST.CDS.3775 | -
3-hydroxyacyl-[acyl-carrier-protein] dehydratase (n-C6:0) | (R)-3-Hydroxyhexanoyl-[acyl-carrier protein] → H2O + trans-Hex-2-enoyl-[acyl-carrier protein] | cytosol | 4.2.1.59 | - | -
enoyl-[acyl-carrier-protein] reductase (NADH) (n-C6:0) | H+ + NADH + trans-Hex-2-enoyl-[acyl-carrier protein] → Hexanoyl-ACP (n-C6:0ACP) + NAD+ | cytosol | 1.3.1.9 | Citrobacter_amalonaticus_YG8__.RAST.CDS.735 | -
3-oxoacyl-[acyl-carrier-protein] synthase (n-C8:0) | H+ + Hexanoyl-ACP (n-C6:0ACP) + Malonyl-[acyl-carrier protein] → 3-Oxooctanoyl-[acyl-carrier protein] + acyl carrier protein + CO2 | cytosol | 2.3.1.41 | (Citrobacter_amalonaticus_YG8__.RAST.CDS.389 and (Citrobacter_amalonaticus_YG8__.RAST.CDS.385 or Citrobacter_amalonaticus_YG8__.RAST.CDS.2318)) or Citrobacter_amalonaticus_YG8__.RAST.CDS.4663 | -
3-oxoacyl-[acyl-carrier-protein] reductase (n-C8:0) | 3-Oxooctanoyl-[acyl-carrier protein] + H+ + NADPH ⇌ (R)-3-Hydroxyoctanoyl-[acyl-carrier protein] + NADP+ | cytosol | 1.1.1.100 | Citrobacter_amalonaticus_YG8__.RAST.CDS.2321 or Citrobacter_amalonaticus_YG8__.RAST.CDS.3775 or Citrobacter_amalonaticus_YG8__.RAST.CDS.523 or Citrobacter_amalonaticus_YG8__.RAST.CDS.3427 or Citrobacter_amalonaticus_YG8__.RAST.CDS.387 | -
3-hydroxyacyl-[acyl-carrier-protein] dehydratase (n-C8:0) | (R)-3-Hydroxyoctanoyl-[acyl-carrier protein] → H2O + trans-Oct-2-enoyl-[acyl-carrier protein] | cytosol | 4.2.1.59 | - | -
enoyl-[acyl-carrier-protein] reductase (NADH) (n-C8:0) | H+ + NADH + trans-Oct-2-enoyl-[acyl-carrier protein] → NAD+ + Octanoyl-ACP (n-C8:0ACP) | cytosol | 1.3.1.9 | Citrobacter_amalonaticus_YG8__.RAST.CDS.735 | -
6-methyl-heptanoyl-ACPmalonyl-[acyl-carrier-protein] C-acyltransferase (decarboxylating) | 6-methyl-heptanoyl-ACP + H+ + Malonyl-[acyl-carrier protein] → 8-methyl-3-oxo-nonanoyl-ACP + acyl carrier protein + CO2 | cytosol | 2.3.1.41 | Citrobacter_amalonaticus_YG8__.RAST.CDS.389 and (Citrobacter_amalonaticus_YG8__.RAST.CDS.2318 or Citrobacter_amalonaticus_YG8__.RAST.CDS.385) | -
8-methyl-3-oxo-nonanoyl-ACPNADP+ oxidoreductase | 8-methyl-3-oxo-nonanoyl-ACP + H+ + NADPH ⇌ 8-methyl-3-hydroxy-nonanoyl-ACP + NADP+ | cytosol | 1.1.1.100 | Citrobacter_amalonaticus_YG8__.RAST.CDS.3427 or Citrobacter_amalonaticus_YG8__.RAST.CDS.387 or Citrobacter_amalonaticus_YG8__.RAST.CDS.523 or Citrobacter_amalonaticus_YG8__.RAST.CDS.2321 or Citrobacter_amalonaticus_YG8__.RAST.CDS.3775 | -
8-methyl-nonanoyl-ACPmalonyl-[acyl-carrier-protein] C-acyltransferase (decarboxylating) | 8-methyl-nonanoyl-ACP + H+ + Malonyl-[acyl-carrier protein] → 10-methyl-3-oxo-undecanoyl-ACP + acyl carrier protein + CO2 | cytosol | 2.3.1.41 | (Citrobacter_amalonaticus_YG8__.RAST.CDS.385 or Citrobacter_amalonaticus_YG8__.RAST.CDS.2318) and Citrobacter_amalonaticus_YG8__.RAST.CDS.389 | -
10-methyl-3-oxo-undecanoyl-ACPNADP+ oxidoreductase | 10-methyl-3-oxo-undecanoyl-ACP + H+ + NADPH ⇌ 10-methyl-3-hydroxy-undecanoyl-ACP + NADP+ | cytosol | 1.1.1.100 | Citrobacter_amalonaticus_YG8__.RAST.CDS.3775 or Citrobacter_amalonaticus_YG8__.RAST.CDS.2321 or Citrobacter_amalonaticus_YG8__.RAST.CDS.523 or Citrobacter_amalonaticus_YG8__.RAST.CDS.387 or Citrobacter_amalonaticus_YG8__.RAST.CDS.3427 | -
beta-ketoacyl-ACP synthase | Acetyl-ACP + H+ + Malonyl-[acyl-carrier protein] → acyl carrier protein + Acetoacetyl-ACP + CO2 | cytosol | 2.3.1.41 | (Citrobacter_amalonaticus_YG8__.RAST.CDS.389 and (Citrobacter_amalonaticus_YG8__.RAST.CDS.385 or Citrobacter_amalonaticus_YG8__.RAST.CDS.2318)) or Citrobacter_amalonaticus_YG8__.RAST.CDS.4663 | -
3-oxoacyl-[acyl-carrier-protein] reductase (n-C4:0) | Acetoacetyl-ACP + H+ + NADPH ⇌ (3R)-3-Hydroxyacyl-[acyl-carrier protein] + NADP+ | cytosol | 1.1.1.100 | Citrobacter_amalonaticus_YG8__.RAST.CDS.3775 or Citrobacter_amalonaticus_YG8__.RAST.CDS.2321 or Citrobacter_amalonaticus_YG8__.RAST.CDS.523 or Citrobacter_amalonaticus_YG8__.RAST.CDS.387 or Citrobacter_amalonaticus_YG8__.RAST.CDS.3427 | -
3-hydroxyacyl-[acyl-carrier-protein] dehydratase (n-C4:0) | (3R)-3-Hydroxyacyl-[acyl-carrier protein] → But-2-enoyl-[acyl-carrier protein] + H2O | cytosol | 4.2.1.59 | - | -
enoyl-[acyl-carrier-protein] reductase (NADH) (n-C4:0) | But-2-enoyl-[acyl-carrier protein] + H+ + NADH → Butyryl-ACP (n-C4:0ACP) + NAD+ | cytosol | 1.3.1.9 | Citrobacter_amalonaticus_YG8__.RAST.CDS.735 | -
12-methyl-trans-tridec-2-enoyl-ACPNAD+ oxidoreductase (A-specific) | 12-methyl-trans-tridec-2-enoyl-ACP + H+ + NADH → 12-methyl-tridecanoyl-ACP + NAD+ | cytosol | 1.3.1.9 | Citrobacter_amalonaticus_YG8__.RAST.CDS.735 | -
14-methyl-trans-pentadec-2-enoyl-ACPNAD+ oxidoreductase (A-specific) | 14-methyl-trans-pentadec-2-enoyl-ACP + H+ + NADH → 14-methyl-pentadecanoyl-ACP + NAD+ | cytosol | 1.3.1.9 | Citrobacter_amalonaticus_YG8__.RAST.CDS.735 | -
4-methyl-trans-pent-2-enoyl-ACPNAD+ oxidoreductase (A-specific) | 4-methyl-trans-pent-2-enoyl-ACP + H+ + NADH → 4-methyl-pentanoyl-ACP + NAD+ | cytosol | 1.3.1.9 | Citrobacter_amalonaticus_YG8__.RAST.CDS.735 | -
6-methyl-trans-hept-2-enoyl-ACPNAD+ oxidoreductase (A-specific) | 6-methyl-trans-hept-2-enoyl-ACP + H+ + NADH → 6-methyl-heptanoyl-ACP + NAD+ | cytosol | 1.3.1.9 | Citrobacter_amalonaticus_YG8__.RAST.CDS.735 | -
8-methyl-trans-non-2-enoyl-ACPNAD+ oxidoreductase (A-specific) | 8-methyl-trans-non-2-enoyl-ACP + H+ + NADH → 8-methyl-nonanoyl-ACP + NAD+ | cytosol | 1.3.1.9 | Citrobacter_amalonaticus_YG8__.RAST.CDS.735 | -
3-hydroxyacyl-CoA dehydratase (3-hydroxyisobutyryl-CoA) | 2-Methylprop-2-enoyl-CoA + H2O → (S)-3-Hydroxyisobutyryl-CoA | cytosol | 4.2.1.17 | Citrobacter_amalonaticus_YG8__.RAST.CDS.4693 or Citrobacter_amalonaticus_YG8__.RAST.CDS.4175 | -
2-Methylprop-2-enoyl-CoA (2-Methylbut-2-enoyl-CoA) | 2-methylcrotonoyl-CoA(4-) + H2O ⇌ (2S,3S)-3-hydroxy-2-methylbutanoyl-CoA(4-) | cytosol | 4.2.1.17 | Citrobacter_amalonaticus_YG8__.RAST.CDS.4175 or Citrobacter_amalonaticus_YG8__.RAST.CDS.4693 | -
3-hydroxyacyl-CoA dehydrogenase (2-Methylacetoacetyl-CoA) | (2S,3S)-3-hydroxy-2-methylbutanoyl-CoA(4-) + NAD+ ⇌ 2-methylacetoacetyl-CoA(4-) + H+ + NADH | cytosol | 1.1.1.35 | unknown gene and (Citrobacter_amalonaticus_YG8__.RAST.CDS.4175 or Citrobacter_amalonaticus_YG8__.RAST.CDS.4693) | -
Fatty-Acid- Coenzyme A Ligase (Tetradecanoate) | ATP + CoA + tetradecanoate (n-C14:0) → AMP + Diphosphate + Tetradecanoyl-CoA (n-C14:0CoA) | cytosol | 6.2.1.3 | Citrobacter_amalonaticus_YG8__.RAST.CDS.889 or Citrobacter_amalonaticus_YG8__.RAST.CDS.498 | -
C160 Fatty Acid Activation | ATP + CoA + Hexadecanoate (n-C16:0) → AMP + Palmitoyl-CoA (n-C16:0CoA) + Diphosphate | cytosol | 6.2.1.3 | Citrobacter_amalonaticus_YG8__.RAST.CDS.498 or Citrobacter_amalonaticus_YG8__.RAST.CDS.889 | -
Fatty-Acid- Coenzyme A Ligase (Hexadecenoate) | ATP + CoA + Hexadecenoate (n-C16:1) ⇌ AMP + Hexadecenoyl-CoA (n-C16:1CoA) + Diphosphate | cytosol | - | Citrobacter_amalonaticus_YG8__.RAST.CDS.889 or Citrobacter_amalonaticus_YG8__.RAST.CDS.498 | -
C180 Fatty Acid Activation | ATP + CoA + octadecanoate (n-C18:0) → AMP + Diphosphate + Stearoyl-CoA (n-C18:0CoA) | cytosol | 6.2.1.3 | Citrobacter_amalonaticus_YG8__.RAST.CDS.889 or Citrobacter_amalonaticus_YG8__.RAST.CDS.498 | -
C181 Fatty Acid Activation | ATP + CoA + octadecenoate (n-C18:1) → AMP + Octadecenoyl-CoA (n-C18:1CoA) + Diphosphate | cytosol | 6.2.1.3 | Citrobacter_amalonaticus_YG8__.RAST.CDS.889 or Citrobacter_amalonaticus_YG8__.RAST.CDS.498 | -
fatty-acid--CoA ligase (ANTEISO15) | ATP + CoA + Fatty acid (Anteiso-C15:0) ⇌ fa4coa,Anteiso-C15:0 CoA Anteisopentadecanoyl-CoA + AMP + Diphosphate | cytosol | 6.2.1.3 | Citrobacter_amalonaticus_YG8__.RAST.CDS.889 or Citrobacter_amalonaticus_YG8__.RAST.CDS.498 | -
fatty-acid--CoA ligase (ANTEISO17) | ATP + CoA + Fatty acid (Anteiso-C17:0) ⇌ fa12coa,Anteiso-C17:0 CoA Anteisoheptadecanoyl-CoA + AMP + Diphosphate | cytosol | 6.2.1.3 | Citrobacter_amalonaticus_YG8__.RAST.CDS.498 or Citrobacter_amalonaticus_YG8__.RAST.CDS.889 | -
fatty-acid--CoA ligase (ISO14) | ATP + CoA + Fatty acid (Iso-C14:0) ⇌ AMP + fa1coa,Iso-C14:0 CoA Isotetradecanoyl-CoA + Diphosphate | cytosol | 6.2.1.3 | Citrobacter_amalonaticus_YG8__.RAST.CDS.498 or Citrobacter_amalonaticus_YG8__.RAST.CDS.889 | -
fatty-acid--CoA ligase (ISO15) | ATP + CoA + Fatty acid (Iso-C15:0) ⇌ AMP + fa3coa,Iso-C15:0 CoA Isopentadecanoyl-CoA + Diphosphate | cytosol | 6.2.1.3 | Citrobacter_amalonaticus_YG8__.RAST.CDS.889 or Citrobacter_amalonaticus_YG8__.RAST.CDS.498 | -
fatty-acid--CoA ligase (ISO16) | ATP + CoA + Fatty acid (iso-C16:0) ⇌ AMP + fa6coa,Iso-C16:0 CoA Isohexadecanoyl-CoA + Diphosphate | cytosol | 6.2.1.3 | Citrobacter_amalonaticus_YG8__.RAST.CDS.498 or Citrobacter_amalonaticus_YG8__.RAST.CDS.889 | -
fatty-acid--CoA ligase (ISO17) | ATP + CoA + Fatty acid (Iso-C17:0) ⇌ AMP + fa11coa, Iso-C17:0 CoA Isoheptadecanoyl-CoA + Diphosphate | cytosol | 6.2.1.3 | Citrobacter_amalonaticus_YG8__.RAST.CDS.498 or Citrobacter_amalonaticus_YG8__.RAST.CDS.889 | -
3-hydroxyacyl-CoA dehydrogenase (acetoacetyl-CoA) | Acetoacetyl-CoA + H+ + NADH ⇌ (S)-3-hydroxybutanoyl-CoA(4-) + NAD+ | cytosol | 1.1.1.35 | unknown gene and (Citrobacter_amalonaticus_YG8__.RAST.CDS.4693 or Citrobacter_amalonaticus_YG8__.RAST.CDS.4175) | -
3-hydroxyacyl-CoA dehydratase (3-hydroxybutanoyl-CoA) | (S)-3-hydroxybutanoyl-CoA(4-) ⇌ crotonoyl-CoA(4-) + H2O | cytosol | 4.2.1.17 | Citrobacter_amalonaticus_YG8__.RAST.CDS.4693 or Citrobacter_amalonaticus_YG8__.RAST.CDS.4175 | -
3-hydroxyacyl-CoA dehydrogenase (3-oxohexanoyl-CoA) | 3-Oxohexanoyl-CoA + H+ + NADH ⇌ (S)-3-Hydroxyhexanoyl-CoA + NAD+ | cytosol | 1.1.1.35 | unknown gene and (Citrobacter_amalonaticus_YG8__.RAST.CDS.4693 or Citrobacter_amalonaticus_YG8__.RAST.CDS.4175) | -
3-hydroxyacyl-CoA dehydrogenase (3-oxooctanoyl-CoA) | 3-Oxooctanoyl-CoA + H+ + NADH ⇌ (S)-3-Hydroxyoctanoyl-CoA + NAD+ | cytosol | 1.1.1.35 | (Citrobacter_amalonaticus_YG8__.RAST.CDS.4175 or Citrobacter_amalonaticus_YG8__.RAST.CDS.4693) and unknown gene | -
3-hydroxyacyl-CoA dehydratase (3-hydroxyoctanoyl-CoA) | (S)-3-Hydroxyoctanoyl-CoA ⇌ H2O + trans-Oct-2-enoyl-CoA | cytosol | 4.2.1.17 | Citrobacter_amalonaticus_YG8__.RAST.CDS.4175 or Citrobacter_amalonaticus_YG8__.RAST.CDS.4693 | -
3-hydroxyacyl-CoA dehydrogenase (3-oxodecanoyl-CoA) | 3-Oxodecanoyl-CoA + H+ + NADH ⇌ (S)-3-Hydroxydecanoyl-CoA + NAD+ | cytosol | 1.1.1.35 | unknown gene and (Citrobacter_amalonaticus_YG8__.RAST.CDS.4693 or Citrobacter_amalonaticus_YG8__.RAST.CDS.4175) | -
3-hydroxyacyl-CoA dehydratase (3-hydroxydecanoyl-CoA) | (S)-3-Hydroxydecanoyl-CoA ⇌ trans-Dec-2-enoyl-CoA + H2O | cytosol | 4.2.1.17 | Citrobacter_amalonaticus_YG8__.RAST.CDS.4175 or Citrobacter_amalonaticus_YG8__.RAST.CDS.4693 | -
3-hydroxyacyl-CoA dehydrogenase (3-oxododecanoyl-CoA) | 3-Oxododecanoyl-CoA + H+ + NADH ⇌ (S)-3-Hydroxydodecanoyl-CoA + NAD+ | cytosol | 1.1.1.35 | (Citrobacter_amalonaticus_YG8__.RAST.CDS.4693 or Citrobacter_amalonaticus_YG8__.RAST.CDS.4175) and unknown gene | -
3-hydroxyacyl-CoA dehydratase (3-hydroxydodecanoyl-CoA) | (S)-3-Hydroxydodecanoyl-CoA ⇌ trans-Dodec-2-enoyl-CoA + H2O | cytosol | 4.2.1.17 | Citrobacter_amalonaticus_YG8__.RAST.CDS.4693 or Citrobacter_amalonaticus_YG8__.RAST.CDS.4175 | -
3-hydroxyacyl-CoA dehydrogenase (3-oxotetradecanoyl-CoA) | 3-Oxotetradecanoyl-CoA + H+ + NADH ⇌ (S)-3-Hydroxytetradecanoyl-CoA + NAD+ | cytosol | 1.1.1.35 | unknown gene and (Citrobacter_amalonaticus_YG8__.RAST.CDS.4693 or Citrobacter_amalonaticus_YG8__.RAST.CDS.4175) | -
3-hydroxyacyl-CoA dehydratase (3-hydroxytetradecanoyl-CoA) | (S)-3-Hydroxytetradecanoyl-CoA ⇌ H2O + trans-Tetradec-2-enoyl-CoA | cytosol | 4.2.1.17 | Citrobacter_amalonaticus_YG8__.RAST.CDS.4693 or Citrobacter_amalonaticus_YG8__.RAST.CDS.4175 | -
3-hydroxyacyl-CoA dehydrogenase (3-oxohexadecanoyl-CoA) | 3-oxopalmitoyl-CoA(4-) + H+ + NADH ⇌ (S)-3-Hydroxyhexadecanoyl-CoA + NAD+ | cytosol | 1.1.1.35 | unknown gene and (Citrobacter_amalonaticus_YG8__.RAST.CDS.4693 or Citrobacter_amalonaticus_YG8__.RAST.CDS.4175) | -
3-hydroxyacyl-CoA dehydratase (3-hydroxyhexadecanoyl-CoA) | (S)-3-Hydroxyhexadecanoyl-CoA ⇌ H2O + trans-Hexadec-2-enoyl-CoA | cytosol | 4.2.1.17 | Citrobacter_amalonaticus_YG8__.RAST.CDS.4175 or Citrobacter_amalonaticus_YG8__.RAST.CDS.4693 | -
3-hydroxyadipyl-CoA dehydrogenase (NADH) | (3S)-3-Hydroxyadipyl-CoA + NAD+ → H+ + NADH + 3-Oxoadipyl-CoA | cytosol | 1.1.1.35 | unknown gene and (Citrobacter_amalonaticus_YG8__.RAST.CDS.4175 or Citrobacter_amalonaticus_YG8__.RAST.CDS.4693) | -

Genes: Citrobacter_amalonaticus_YG8__.RAST.CDS.523, Citrobacter_amalonaticus_YG8__.RAST.CDS.3427, Citrobacter_amalonaticus_YG8__.RAST.CDS.387, Citrobacter_amalonaticus_YG8__.RAST.CDS.2321, Citrobacter_amalonaticus_YG8__.RAST.CDS.3775, Citrobacter_amalonaticus_YG8__.RAST.CDS.389, Citrobacter_amalonaticus_YG8__.RAST.CDS.385, Citrobacter_amalonaticus_YG8__.RAST.CDS.2318, Citrobacter_amalonaticus_YG8__.RAST.CDS.4663, Citrobacter_amalonaticus_YG8__.RAST.CDS.735, Citrobacter_amalonaticus_YG8__.RAST.CDS.4693, Citrobacter_amalonaticus_YG8__.RAST.CDS.4175, Citrobacter_amalonaticus_YG8__.RAST.CDS.889, Citrobacter_amalonaticus_YG8__.RAST.CDS.498